Organism: Coptotermes formosanus. Proteins placed by automatic annotation (unreviewed entries).

Sub-pathway: XMP from IMP
Step 1 of 1: IMP dehydrogenase (EC 1.1.1.205). Genes: Cfor_08234 (A0A6L2Q1V4)
  IMP + NAD(+) + H2O = XMP + NADH + H(+) [RHEA:11708]

Pathway: XMP biosynthesis via de novo pathway (purine metabolism) in Coptotermes formosanus.
